Fatty Acid Oxidation (SMP0373401)

Organism: Prevotella intermedia ATCC 25611 = DSM 20706
Category: Metabolite Pathway / Metabolic
Propagated by homology from SMP0000781

Description
Fatty acid oxidation is also known as beta-oxidation. The fatty acid oxidation pathway converts fatty acids into acetyl-CoA under both anaerobic and aerobic conditions. Enzymes in this pathway can process short and long chain fatty acids, both starting the conversion of acyl-CoA to enoyl-CoA. The pathway continues in a cycle, each turn removing two carbon atoms from the input acyl-CoA to produce acetyl-CoA and NADH. Fatty acids are an important source of energy because they can be reduced due to their anhydrous properties. In addition, fatty acid oxidation yields more energy when compared to carbohydrates.

Proteins
3-oxoacyl-[acyl-carrier-protein] synthase 2

Genes in the diagram
menB, BWX39_01325, BWX39_10765

Compounds and other labels in the diagram
(3S)-3-hydroxyacyl-CoA ; a 2,3,4- saturated fatty acid; a 2,3,4-saturated fatty acyl CoA ; a 3-oxoacyl-CoA ; Acetyl-CoA; Adenosine monophosphate; Adenosine triphosphate; an oxidized electron-transfer flavoprotein ; a trans-2-enoyl-CoA ; Coenzyme A; Hydrogen Ion; NAD; NADH; Protein; Pyrophosphate; Reduced electron-transfer flavoprotein; Water